Pathway: Amino sugar and nucleotide sugar metabolism - Mycolicibacterium sp. HK-90
KEGG pathway myh00520
Organism: Mycolicibacterium sp. HK-90 (Prokaryotes > Bacteria > Actinomycetota > Mycolicibacterium)
Derived from the reference map by orthology, which does not show that the pathway is active here.
Class: Metabolism > Glycan biosynthesis and metabolism

UDP-MurNAc biosynthesis, Fru-6P => UDP-MurNAc (module M00995, complete in this genome)
1) D-Fructose 6-phosphate => D-Glucosamine 6-phosphate. L-Glutamine + D-Fructose 6-phosphate <=> L-Glutamate + D-Glucosamine 6-phosphate (R00768, EC 2.6.1.16). Catalysed by glutamine---fructose-6-phosphate transaminase (isomerizing): glmS (QU592_07430).
2) D-Glucosamine 6-phosphate <=> alpha-D-Glucosamine 1-phosphate. alpha-D-Glucosamine 1-phosphate <=> D-Glucosamine 6-phosphate (R02060, EC 5.4.2.10). Catalysed by phosphoglucosamine mutase: glmM (QU592_07245).
3) alpha-D-Glucosamine 1-phosphate => N-Acetyl-alpha-D-glucosamine 1-phosphate. Acetyl-CoA + alpha-D-Glucosamine 1-phosphate <=> CoA + N-Acetyl-alpha-D-glucosamine 1-phosphate (R05332, EC 2.3.1.157). Catalysed by bifunctional UDP-N-acetylglucosamine pyrophosphorylase / glucosamine-1-phosphate N-acetyltransferase: glmU (QU592_24450).
4) N-Acetyl-alpha-D-glucosamine 1-phosphate => UDP-N-acetyl-alpha-D-glucosamine. UTP + N-Acetyl-alpha-D-glucosamine 1-phosphate <=> Diphosphate + UDP-N-acetyl-alpha-D-glucosamine (R00416, EC 2.7.7.23). Catalysed by bifunctional UDP-N-acetylglucosamine pyrophosphorylase / glucosamine-1-phosphate N-acetyltransferase: glmU.
5) UDP-N-acetyl-alpha-D-glucosamine => UDP-N-acetyl-3-(1-carboxyvinyl)-D-glucosamine. Phosphoenolpyruvate + UDP-N-acetyl-alpha-D-glucosamine <=> UDP-N-acetyl-3-(1-carboxyvinyl)-D-glucosamine + Orthophosphate (R00660, EC 2.5.1.7). Catalysed by UDP-N-acetylglucosamine 1-carboxyvinyltransferase: murA (QU592_22065).
6) UDP-N-acetyl-3-(1-carboxyvinyl)-D-glucosamine => UDP-N-acetylmuramate. UDP-N-acetylmuramate + NAD+ <=> UDP-N-acetyl-3-(1-carboxyvinyl)-D-glucosamine + NADH + H+ (R03191, EC 1.3.1.98). Catalysed by UDP-N-acetylmuramate dehydrogenase: QU592_04865. Alternatively: UDP-N-acetylmuramate + NADP+ <=> UDP-N-acetyl-3-(1-carboxyvinyl)-D-glucosamine + NADPH + H+ (R03192, EC 1.3.1.98). Catalysed by UDP-N-acetylmuramate dehydrogenase: QU592_04865.

UDP-Glc biosynthesis, Glc => UDP-Glc (module M00549, complete in this genome)
1) alpha-D-Glucose => alpha-D-Glucose 6-phosphate. ATP + alpha-D-Glucose <=> ADP + alpha-D-Glucose 6-phosphate (R01786, EC 2.7.1.2). Catalysed by glucokinase: QU592_06325. Alternatively: Polyphosphate + alpha-D-Glucose <=> Polyphosphate + alpha-D-Glucose 6-phosphate (R02189, EC 2.7.1.63). Catalysed by polyphosphate glucokinase: QU592_13200.
2) alpha-D-Glucose 6-phosphate <=> D-Glucose 1-phosphate. D-Glucose 1-phosphate <=> alpha-D-Glucose 6-phosphate (R00959, EC 5.4.2.2). Catalysed by phosphoglucomutase: pgm (QU592_09995).
3) D-Glucose 1-phosphate <=> UDP-glucose. UTP + D-Glucose 1-phosphate <=> Diphosphate + UDP-glucose (R00289, EC 2.7.7.9). Catalysed by UTP--glucose-1-phosphate uridylyltransferase: QU592_24730, QU592_28845.

GDP-Man biosynthesis, Fru-6P => GDP-Man (module M01000, complete in this genome)
1) D-Fructose 6-phosphate <=> D-Mannose 6-phosphate. D-Mannose 6-phosphate <=> D-Fructose 6-phosphate (R00772, EC 5.3.1.8). Catalysed by mannose-6-phosphate isomerase: manA (QU592_09010).
2) D-Mannose 6-phosphate <=> D-Mannose 1-phosphate (R01818, EC 5.4.2.8). Catalysed by phosphomannomutase: QU592_08485, QU592_09000.
3) D-Mannose 1-phosphate <=> GDP-mannose. GTP + D-Mannose 1-phosphate <=> Diphosphate + GDP-mannose (R00885, EC 2.7.7.13). Catalysed by mannose-1-phosphate guanylyltransferase: QU592_08965.

UDP-Galf biosynthesis, UDP-Glc => UDP-Galf (module M01004, complete in this genome)
1) UDP-glucose <=> UDP-alpha-D-galactose (R00291, EC 5.1.3.2). Catalysed by UDP-glucose 4-epimerase: QU592_04950, QU592_28135.
2) UDP-alpha-D-galactose <=> UDP-alpha-D-galactofuranose (R00505, EC 5.4.99.9). Catalysed by UDP-galactopyranose mutase: glf (QU592_29670).

Further reactions
- UDP-glucose => UDP-glucuronate. UDP-glucose + H2O + 2 NAD+ <=> UDP-glucuronate + 2 NADH + 2 H+ (R00286, EC 1.1.1.22). Catalysed by UDPglucose 6-dehydrogenase: QU592_03560.
- alpha-D-Galactose => alpha-D-Galactose 1-phosphate. ATP + alpha-D-Galactose <=> ADP + alpha-D-Galactose 1-phosphate (R01092, EC 2.7.1.6). Catalysed by galactokinase: QU592_05765.
- D-Glucosamine 6-phosphate => D-Fructose 6-phosphate. D-Glucosamine 6-phosphate + H2O <=> D-Fructose 6-phosphate + Ammonia (R00765, EC 3.5.99.6). Catalysed by glucosamine-6-phosphate deaminase: nagB (QU592_09935).
- N-Acetyl-D-glucosamine 6-phosphate => D-Glucosamine 6-phosphate. N-Acetyl-D-glucosamine 6-phosphate + H2O <=> D-Glucosamine 6-phosphate + Acetate (R02059, EC 3.5.1.25). Catalysed by N-acetylglucosamine-6-phosphate deacetylase: nagA (QU592_09940).
- N-Acetyl-D-glucosamine => N-Acetyl-D-glucosamine 6-phosphate. Protein N(pi)-phospho-L-histidine + N-Acetyl-D-glucosamine <=> Protein histidine + N-Acetyl-D-glucosamine 6-phosphate (R05199, EC 2.7.1.193). Catalysed by sugar PTS system EIIA component: QU592_09930; N-acetylglucosamine PTS system EIICBA or EIICB component: QU592_09925.
- D-Glucosaminide => D-Glucosamine. D-Glucosamine + D-Glucosaminide <=> D-Glucosaminide + H2O (R01966, EC 3.2.1.165). Catalysed by exo-1,4-beta-D-glucosaminidase: QU592_16495.
- Chitobiose => N-Acetyl-D-glucosamine. Chitobiose + H2O <=> 2 N-Acetyl-D-glucosamine (R00022, EC 3.2.1.52). Catalysed by beta-N-acetylhexosaminidase: QU592_01525.
- N-Acetylmuramate => N-Acetylmuramic acid 6-phosphate. N-Acetylmuramate + Protein N(pi)-phospho-L-histidine <=> N-Acetylmuramic acid 6-phosphate + Protein histidine (R08559, EC 2.7.1.192). Catalysed by sugar PTS system EIIA component: QU592_09930.
- alpha-D-Glucose 6-phosphate <=> beta-D-Fructose 6-phosphate (R02740, EC 5.3.1.9). Catalysed by glucose-6-phosphate isomerase: pgi (QU592_25085).
- alpha-D-Glucose 6-phosphate <=> D-Fructose 6-phosphate (R13199, EC 5.3.1.9). Catalysed by glucose-6-phosphate isomerase: pgi.
- D-Glucose 1-phosphate <=> ADP-glucose. ATP + D-Glucose 1-phosphate <=> Diphosphate + ADP-glucose (R00948, EC 2.7.7.27). Catalysed by glucose-1-phosphate adenylyltransferase: glgC (QU592_22925).
- D-Glucose 1-phosphate => dTDP-glucose. dTTP + D-Glucose 1-phosphate <=> Diphosphate + dTDP-glucose (R02328, EC 2.7.7.24). Catalysed by glucose-1-phosphate thymidylyltransferase: rfbA (QU592_00135).
- UDP-L-arabinose <=> UDP-L-arabinofuranose (R09009, EC 5.4.99.9). Catalysed by UDP-galactopyranose mutase: glf.
- D-Fructose => D-Fructose 6-phosphate. ATP + D-Fructose <=> ADP + D-Fructose 6-phosphate (R00760, EC 2.7.1.4). Catalysed by fructokinase: QU592_25215.
- D-Glucose => alpha-D-Glucose 6-phosphate. Protein N(pi)-phospho-L-histidine + D-Glucose <=> Protein histidine + alpha-D-Glucose 6-phosphate (R02738, EC 2.7.1.199). Catalysed by sugar PTS system EIIA component: QU592_09930.

Modules complete in this genome
- UDP-Glc biosynthesis, Glc => UDP-Glc (M00549)
- UDP-GlcNAc biosynthesis, prokaryotes, Fru-6P => UDP-GlcNAc (M00909)
- UDP-MurNAc biosynthesis, Fru-6P => UDP-MurNAc (M00995)
- UDP-Galf biosynthesis, UDP-Glc => UDP-Galf (M01004)
- GDP-Man biosynthesis, Fru-6P => GDP-Man (M01000)
